A KEGG organism pathway
Organism: Odoribacter splanchnicus (Prokaryotes > Bacteria > Bacteroidota > Odoribacter)
Derived from the reference map by orthology, which does not show that the pathway is active here.

Reactions
  L-Tyrosine => L-Tyrosyl-tRNA(Tyr). ATP + L-Tyrosine + tRNA(Tyr) <=> AMP + Diphosphate + L-Tyrosyl-tRNA(Tyr) (R02918, EC 6.1.1.1). Catalysed by tyrosyl-tRNA synthetase: Odosp_2861.
  L-Alanine => L-Alanyl-tRNA. ATP + L-Alanine + tRNA(Ala) <=> AMP + Diphosphate + L-Alanyl-tRNA (R03038, EC 6.1.1.7). Catalysed by alanyl-tRNA synthetase: Odosp_1874.
  L-Arginine => L-Arginyl-tRNA(Arg). ATP + L-Arginine + tRNA(Arg) <=> AMP + Diphosphate + L-Arginyl-tRNA(Arg) (R03646, EC 6.1.1.19). Catalysed by arginyl-tRNA synthetase: Odosp_0594.
  L-Asparagine => L-Asparaginyl-tRNA(Asn). ATP + L-Asparagine + tRNA(Asn) <=> AMP + Diphosphate + L-Asparaginyl-tRNA(Asn) (R03648, EC 6.1.1.22). Catalysed by asparaginyl-tRNA synthetase: Odosp_2689.
  L-Cysteine => L-Cysteinyl-tRNA(Cys). ATP + L-Cysteine + tRNA(Cys) <=> AMP + Diphosphate + L-Cysteinyl-tRNA(Cys) (R03650, EC 6.1.1.16). Catalysed by cysteinyl-tRNA synthetase: Odosp_2897.
  L-Glutamine => Glutaminyl-tRNA. ATP + L-Glutamine + tRNA(Gln) <=> AMP + Diphosphate + Glutaminyl-tRNA (R03652, EC 6.1.1.18). Catalysed by glutaminyl-tRNA synthetase: Odosp_2134.
  Glycine => Glycyl-tRNA(Gly). ATP + Glycine + tRNA(Gly) <=> AMP + Diphosphate + Glycyl-tRNA(Gly) (R03654, EC 6.1.1.14). Catalysed by glycyl-tRNA synthetase: Odosp_2380.
  L-Histidine => L-Histidyl-tRNA(His). ATP + L-Histidine + tRNA(His) <=> AMP + Diphosphate + L-Histidyl-tRNA(His) (R03655, EC 6.1.1.21). Catalysed by histidyl-tRNA synthetase: Odosp_1865.
  L-Isoleucine => L-Isoleucyl-tRNA(Ile). ATP + L-Isoleucine + tRNA(Ile) <=> AMP + Diphosphate + L-Isoleucyl-tRNA(Ile) (R03656, EC 6.1.1.5). Catalysed by isoleucyl-tRNA synthetase: Odosp_2483.
  L-Leucine => L-Leucyl-tRNA. ATP + L-Leucine + tRNA(Leu) <=> AMP + Diphosphate + L-Leucyl-tRNA (R03657, EC 6.1.1.4). Catalysed by leucyl-tRNA synthetase: Odosp_2649.
  L-Lysine => L-Lysyl-tRNA. ATP + L-Lysine + tRNA(Lys) <=> AMP + Diphosphate + L-Lysyl-tRNA (R03658, EC 6.1.1.6). Catalysed by lysyl-tRNA synthetase, class II: Odosp_1680.
  L-Methionine => L-Methionyl-tRNA. ATP + L-Methionine + tRNA(Met) <=> AMP + Diphosphate + L-Methionyl-tRNA (R03659, EC 6.1.1.10). Catalysed by methionyl-tRNA synthetase: Odosp_3293.
  L-Methionyl-tRNA + 10-Formyltetrahydrofolate <=> Tetrahydrofolate + N-Formylmethionyl-tRNA (R03940, EC 2.1.2.9). Catalysed by methionyl-tRNA formyltransferase: Odosp_0310.
  L-Phenylalanine => L-Phenylalanyl-tRNA(Phe). ATP + L-Phenylalanine + tRNA(Phe) <=> AMP + Diphosphate + L-Phenylalanyl-tRNA(Phe) (R03660, EC 6.1.1.20). Catalysed by phenylalanyl-tRNA synthetase alpha chain: Odosp_2638; phenylalanyl-tRNA synthetase beta chain: Odosp_0841.
  L-Proline => L-Prolyl-tRNA(Pro). ATP + L-Proline + tRNA(Pro) <=> AMP + Diphosphate + L-Prolyl-tRNA(Pro) (R03661, EC 6.1.1.15). Catalysed by prolyl-tRNA synthetase: Odosp_1112.
  L-Serine => L-Seryl-tRNA(Ser). ATP + L-Serine + tRNA(Ser) <=> AMP + Diphosphate + L-Seryl-tRNA(Ser) (R03662, EC 6.1.1.11). Catalysed by seryl-tRNA synthetase: Odosp_0427.
  L-Threonine => L-Threonyl-tRNA(Thr). ATP + L-Threonine + tRNA(Thr) <=> AMP + Diphosphate + L-Threonyl-tRNA(Thr) (R03663, EC 6.1.1.3). Catalysed by threonyl-tRNA synthetase: Odosp_0403.
  L-Tryptophan => L-Tryptophanyl-tRNA(Trp). ATP + L-Tryptophan + tRNA(Trp) <=> AMP + Diphosphate + L-Tryptophanyl-tRNA(Trp) (R03664, EC 6.1.1.2). Catalysed by tryptophanyl-tRNA synthetase: Odosp_0139.
  L-Valine => L-Valyl-tRNA(Val). ATP + L-Valine + tRNA(Val) <=> AMP + Diphosphate + L-Valyl-tRNA(Val) (R03665, EC 6.1.1.9). Catalysed by valyl-tRNA synthetase: Odosp_1879.
  L-Aspartate => L-Aspartyl-tRNA(Asp). tRNA(Asp) + L-Aspartate + ATP <=> L-Aspartyl-tRNA(Asp) + Diphosphate + AMP (R05577, EC 6.1.1.12). Catalysed by aspartyl-tRNA synthetase: Odosp_2859.
  L-Glutamate => L-Glutamyl-tRNA(Glu). tRNA(Glu) + L-Glutamate + ATP <=> L-Glutamyl-tRNA(Glu) + Diphosphate + AMP (R05578, EC 6.1.1.17). Catalysed by glutamyl-tRNA synthetase: Odosp_2711.
  L-Serine => L-Seryl-tRNA(Sec). ATP + L-Serine + tRNA(Sec) <=> AMP + Diphosphate + L-Seryl-tRNA(Sec) (R08218, EC 6.1.1.11). Catalysed by seryl-tRNA synthetase: Odosp_0427.

Other genes on the map
  Odosp_R0015: tRNA-Ala [K14218]
  Odosp_R0029: tRNA-Ala [K14218]
  Odosp_R0054: tRNA-Ala [K14218]
  Odosp_R0011: tRNA-Arg [K14219]
  Odosp_R0050: tRNA-Arg [K14219]
  Odosp_R0053: tRNA-Arg [K14219]
  Odosp_R0074: tRNA-Arg [K14219]
  Odosp_R0044: tRNA-Asn [K14220]
  Odosp_R0045: tRNA-Asn [K14220]
  Odosp_R0022: tRNA-Asp [K14221]
  Odosp_R0023: tRNA-Asp [K14221]
  Odosp_R0056: tRNA-Cys [K14222]
  Odosp_R0009: tRNA-Gln [K14223]
  Odosp_R0010: tRNA-Gln [K14223]
  Odosp_R0039: tRNA-Gln [K14223]
  Odosp_R0047: tRNA-Glu [K14224]
  Odosp_R0048: tRNA-Glu [K14224]
  Odosp_R0071: tRNA-Glu [K14224]
  Odosp_R0072: tRNA-Glu [K14224]
  Odosp_R0003: tRNA-Gly [K14225]
  Odosp_R0018: tRNA-Gly [K14225]
  Odosp_R0021: tRNA-Gly [K14225]
  Odosp_R0034: tRNA-Gly [K14225]
  Odosp_R0035: tRNA-Gly [K14225]
  Odosp_R0059: tRNA-Gly [K14225]
  Odosp_R0061: tRNA-His [K14226]
  Odosp_R0016: tRNA-Ile [K14227]
  Odosp_R0030: tRNA-Ile [K14227]
  Odosp_R0036: tRNA-Leu [K14228]
  Odosp_R0037: tRNA-Leu [K14228]
  Odosp_R0038: tRNA-Leu [K14228]
  Odosp_R0046: tRNA-Leu [K14228]
  Odosp_R0058: tRNA-Leu [K14228]
  Odosp_R0075: tRNA-Leu [K14228]
  Odosp_R0001: tRNA-Lys [K14229]
  Odosp_R0051: tRNA-Lys [K14229]
  Odosp_R0069: tRNA-Lys [K14229]
  Odosp_R0007: tRNA-Met [K14230]
  Odosp_R0008: tRNA-Met [K14230]
  Odosp_R0013: tRNA-Met [K14230]
  Odosp_R0041: tRNA-Met [K14230]
  Odosp_R0057: tRNA-Met [K14230]
  Odosp_R0005: tRNA-Phe [K14231]
  Odosp_R0060: tRNA-Phe [K14231]
  Odosp_R0049: tRNA-Pro [K14232]
  Odosp_R0062: tRNA-Pro [K14232]
  Odosp_R0063: tRNA-Pro [K14232]
  Odosp_R0004: tRNA-Ser [K14233]
  Odosp_R0064: tRNA-Ser [K14233]
  Odosp_R0066: tRNA-Ser [K14233]
  Odosp_R0073: tRNA-Ser [K14233]
  Odosp_R0020: tRNA-Thr [K14234]
  Odosp_R0068: tRNA-Thr [K14234]
  Odosp_R0070: tRNA-Thr [K14234]
  Odosp_R0032: tRNA-Trp [K14235]
  Odosp_R0065: tRNA-Trp [K14235]
  Odosp_R0019: tRNA-Tyr [K14236]
  Odosp_R0033: tRNA-Tyr [K14236]
  Odosp_R0052: tRNA-Val [K14237]
  Odosp_R0055: tRNA-Val [K14237]

This pathway is Aminoacyl-tRNA biosynthesis - Odoribacter splanchnicus.
KEGG pathway osp00970
Class: Genetic Information Processing > Translation
